A KEGG organism pathway
Organism: Plasmodium falciparum 3D7 (Eukaryotes > Protists > Alveolates > Apicomplexans)
Derived from the reference map by orthology, which does not show that the pathway is active here.

Interactions and regulation (reference wiring, genes placed by orthology)
  Key: -> activation, -| inhibition, => induced expression, =| repressed expression, --- binding, -+- dissociation, ..> indirect effect, -/- lost interaction, ... state change.
  PF3D7_1438500 [CPSF3] --- the complex of PF3D7_1243800 [WDR82] + PF3D7_1414400 [PPP1C]
  PF3D7_0414500 [MSI] --- PF3D7_1224300 [PABPC]
  PF3D7_0212300 [ETF1] --- the complex of PF3D7_1005500 [UPF1] + PF3D7_0925800 [UPF2]
  the complex of PF3D7_1005500 [UPF1] + PF3D7_0925800 [UPF2] --- PF3D7_1123400 [ERF3]
  PF3D7_1123400 [ERF3] --- PF3D7_1224300 [PABPC]

Genes
  PF3D7_0415500: nuclear cap-binding protein subunit 2, putative [K12883]
  PF3D7_1406000: RNA-binding protein 8A, putative [K12876]
  PF3D7_0725200: mago nashi protein homologue, putative [K12877]
  PF3D7_0422700: eukaryotic initiation factor 4A-III, putative [K13025; EC 5.6.2.7]
  PF3D7_0615700: RNA and export factor binding protein, putative [K12881]
  PF3D7_1459000: ATP-dependent RNA helicase DBP5 [K18655; EC 5.6.2.7]
  PF3D7_0209800: ATP-dependent RNA helicase UAP56 [K12812; EC 5.6.2.7]
  PF3D7_1209000: mago-binding protein, putative [K14294]
  PF3D7_0923900: polyadenylate-binding protein 2, putative [K14396]
  PF3D7_0109200: cleavage and polyadenylation specificity factor subunit 5, putative [K14397]
  PF3D7_0625600: poly(A) polymerase PAP, putative [K14376; EC 2.7.7.19]
  PF3D7_0821600: polyribonucleotide 5'-hydroxyl-kinase Clp1, putative [K14399; EC 2.7.1.78]
  PF3D7_1438500: cleavage and polyadenylation specificity factor subunit 3, putative [K14403; EC 3.1.27.-]
  PF3D7_1243800: uncharacterized protein [K14962]
  PF3D7_1414400: serine/threonine protein phosphatase PP1 [K06269; EC 3.1.3.16]
  PF3D7_0620500: cleavage stimulation factor subunit 1, putative [K14406]
  PF3D7_0414500: RNA-binding protein, putative [K14411]
  PF3D7_1224300: polyadenylate-binding protein 1, putative [K13126]
  PF3D7_0212300: peptide chain release factor subunit 1, putative [K03265]
  PF3D7_1123400: translation elongation factor EF-1, subunit alpha, putative [K03267]
  PF3D7_1005500: regulator of nonsense transcripts 1, putative [K14326; EC 5.6.2.5, 5.6.2.3]
  PF3D7_0925800: armadillo repeat protein, putative [K14327]
  PF3D7_0925400: protein phosphatase-beta [K04382; EC 3.1.3.16]
  PF3D7_1356400: phosphatase 2A regulatory subunit-related protein, putative [K11583]
  PF3D7_0722100: protein pelota homolog, putative [K06965]

The pathway described above: mRNA surveillance pathway - Plasmodium falciparum 3D7
KEGG pathway pfa03015
Class: Genetic Information Processing > Translation

The mRNA surveillance pathway is a quality control mechanism that detects and degrades abnormal mRNAs. These pathways include nonsense-mediated mRNA decay (NMD), nonstop mRNA decay (NSD), and no-go decay (NGD). NMD is a mechanism that eliminates mRNAs containing premature translation-termination codons (PTCs). In vertebrates, PTCs trigger efficient NMD when located upstream of an exon junction complex (EJC). Upf3, together with Upf1 and Upf2, may signal the presence of the PTC to the 5'end of the transcript, resulting in decapping and rapid exonucleolytic digestion of the mRNA. In the NSD pathway, which targets mRNAs lacking termination codons, the ribosome is believed to translate through the 3' untranslated region and stall at the end of the poly(A) tail. NSD involves an eRF3-like protein, Ski7p, which is hypothesized to bind the empty A site of the ribosome and recruit the exosome to degrade the mRNA from the 3' end. NGD targets mRNAs with stalls in translation elongation for endonucleolytic cleavage in a process involving the Dom34 and Hbs1 proteins.

Related pathways
  Nucleocytoplasmic transport; RNA degradation; Spliceosome

References
  Maquat LE. Nonsense-mediated mRNA decay: splicing, translation and mRNP dynamics. Nat Rev Mol Cell Biol 5:89-99 (2004) doi:10.1038/nrm1310
  Amrani N et al. Early nonsense: mRNA decay solves a translational problem. Nat Rev Mol Cell Biol 7:415-25 (2006) doi:10.1038/nrm1942
  Eulalio A et al. P bodies: at the crossroads of post-transcriptional pathways. Nat Rev Mol Cell Biol 8:9-22 (2007) doi:10.1038/nrm2080
  Mandel CR et al. Protein factors in pre-mRNA 3'-end processing. Cell Mol Life Sci 65:1099-122 (2008) doi:10.1007/s00018-007-7474-3
  Clement SL and Lykke-Andersen J. No mercy for messages that mess with the ribosome. Nat Struct Mol Biol 13:299-301 (2006) doi:10.1038/nsmb0406-299
